Dimethylallyl diphosphate biosynthesis in Ceratocystis fimbriata CBS 114723

Class: Isoprenoid biosynthesis. Proteins placed by automatic annotation (unreviewed entries).

Sub-pathway: dimethylallyl diphosphate from isopentenyl diphosphate
Step 1 of 1: isopentenyl-diphosphate Delta-isomerase (EC 5.3.3.2). Genes: idi1 (CFIMG_000005RA, A0A2C5XFV1)
  isopentenyl diphosphate = dimethylallyl diphosphate [RHEA:23284]
